Phospholipid biosynthesis in Treponema denticola ATCC 35405

Genome GCF_000008185.1 (Spirochaetota); 4 of 8 orthologous groups present.

- PlsC, 1-acyl-sn-glycerol-3-phosphate acyltransferase (COG0204; EC 2.3.1.51): TDE_RS09430 (WP_002679729.1, 252 aa)
- CdsA, CDP-diglyceride synthetase (COG0575; EC 2.7.7.41): TDE_RS11065 (WP_002667742.1, 285 aa)
- PgsA, Phosphatidylglycerophosphate synthase (COG0558; EC 2.7.8.5): TDE_RS06550 (WP_002671441.1, 193 aa), TDE_RS12110 (WP_002667297.1, 197 aa), TDE_RS12570 (WP_002680714.1, 260 aa)
- PgpB, Membrane-associated phospholipid phosphatase (COG0671; EC 3.1.3.27): TDE_RS10315 (WP_002680028.1, 346 aa)
Not found in this genome: PlsB (COG2937), Cls (COG1502), Psd (COG0688), PgpA (COG1267)
